Phosphotransferase system (PTS) - Acinetobacter johnsonii
KEGG pathway ajo02060
Organism: Acinetobacter johnsonii (Prokaryotes > Bacteria > other Gammaproteobacteria > Acinetobacter)
Derived from the reference map by orthology, which does not show that the pathway is active here.
Class: Environmental Information Processing > Membrane transport

The phosphoenolpyruvate (PEP)-dependent phosphotransferase system (PTS) is a major mechanism used by bacteria for uptake of carbohydrates, particularly hexoses, hexitols, and disaccharides, where the source of energy is from PEP. The PTS consists of two general components, enzyme I (EI) and histidine phosphocarrier protein (HPr), and of membrane-bound sugar specific permeases (enzymes II). Each enzyme II (EII) complex consists of one or two hydrophobic integral membrane domains (domains C and D) and two hydrophilic domains (domains A and B). EII complexes may exist as distinct proteins or as a single multidomain protein. The PTS catalyzes the uptake of carbohydrates and their conversion into their respective phosphoesters during transport. There are four successive phosphoryl transfers in the PTS. Initial autophosphorylation of EI, using PEP as a substrate, is followed by transfer of the phosphoryl group from EI to HPr. EIIA catalyzes the self-phosphoryl transfer from HPr after which the phosphoryl group is transferred to histidine or cysteine residues of EIIB. The sugar is transported through the membrane-bound EIIC and is phosphorylated by the appropriate sugar-specific EIIB.

Interactions and regulation (reference wiring, genes placed by orthology):
  RZ95_16475 [fruB] activates RZ95_16465 [fruA] by phosphorylation.
  RZ95_16470 [fruK] is linked to beta-D-Fructose 1,6-bisphosphate (relation type not given).
  RZ95_14845 [ptsP] activates RZ95_13970 [ptsO] by phosphorylation.

Genes:
  RZ95_16475: PTS fructose transporter subunit IIA [K23993; EC 2.7.3.9, 2.7.1.202]
  RZ95_16465: PTS fructose transporter subunit IIBC [K02770; EC 2.7.1.202]
  RZ95_16470: 1-phosphofructokinase [K00882; EC 2.7.1.56]
  RZ95_14845: phosphoenolpyruvate-protein phosphotransferase [K08484; EC 2.7.3.9]
  RZ95_13970: phosphocarrier protein HPr [K08485]
